Arginine and proline metabolism - Hahella sp. KA22
KEGG pathway hahe00330
Organism: Hahella sp. KA22 (Prokaryotes > Bacteria > other Gammaproteobacteria > Hahella)
Derived from the reference map by orthology, which does not show that the pathway is active here.
Only part of this genome's gene assignments is listed here.
Class: Metabolism > Amino acid metabolism

## Arginine succinyltransferase pathway, arginine => glutamate (module M00879, complete in this genome)
1. L-Arginine => N2-Succinyl-L-arginine. Succinyl-CoA + L-Arginine <=> CoA + N2-Succinyl-L-arginine (R00832, EC 2.3.1.109). Catalysed by arginine N-succinyltransferase: astA (ENC22_21065), aruF (ENC22_21070).
2. N2-Succinyl-L-arginine => N2-Succinyl-L-ornithine. N2-Succinyl-L-arginine + 2 H2O <=> N2-Succinyl-L-ornithine + CO2 + 2 Ammonia (R04189, EC 3.5.3.23). Catalysed by succinylarginine dihydrolase: astB (ENC22_21055).
3. N2-Succinyl-L-ornithine => N-Succinyl-L-glutamate 5-semialdehyde. N2-Succinyl-L-ornithine + 2-Oxoglutarate <=> N-Succinyl-L-glutamate 5-semialdehyde + L-Glutamate (R04217, EC 2.6.1.81). Catalysed by succinylornithine aminotransferase: ENC22_21075.
4. N-Succinyl-L-glutamate 5-semialdehyde => N-Succinyl-L-glutamate. N-Succinyl-L-glutamate 5-semialdehyde + NAD+ + H2O <=> N-Succinyl-L-glutamate + NADH + H+ (R05049, EC 1.2.1.71). Catalysed by succinylglutamic semialdehyde dehydrogenase: astD (ENC22_21060).
5. N-Succinyl-L-glutamate => L-Glutamate. N-Succinyl-L-glutamate + H2O <=> L-Glutamate + Succinate (R00411, EC 3.5.1.96). Catalysed by succinylglutamate desuccinylase: astE (ENC22_06965).

## Proline degradation, proline => glutamate (module M00970, complete in this genome)
1. L-Proline => (S)-1-Pyrroline-5-carboxylate. L-Proline + Quinone <=> (S)-1-Pyrroline-5-carboxylate + Hydroquinone (R01253, EC 1.5.5.2). Catalysed by RHH-type transcriptional regulator, proline utilization regulon repressor / proline dehydrogenase / delta 1-pyrroline-5-carboxylate dehydrogenase: putA (ENC22_21635).
2. (S)-1-Pyrroline-5-carboxylate <=> L-Glutamate 5-semialdehyde. L-Glutamate 5-semialdehyde <=> (S)-1-Pyrroline-5-carboxylate + H2O (R03314). Non-enzymatic.
3. L-Glutamate 5-semialdehyde => L-Glutamate. L-Glutamate 5-semialdehyde + NADP+ + H2O <=> L-Glutamate + NADPH + H+ (R13148, EC 1.2.1.88). Catalysed by RHH-type transcriptional regulator, proline utilization regulon repressor / proline dehydrogenase / delta 1-pyrroline-5-carboxylate dehydrogenase: putA.

## Polyamine biosynthesis, arginine => agmatine => putrescine => spermidine (module M00133, partly present)
1. L-Arginine => Agmatine. L-Arginine <=> Agmatine + CO2 (R00566, EC 4.1.1.19). Catalysed by arginine decarboxylase: speA (ENC22_27965).
2. Agmatine => Putrescine. Agmatine + H2O <=> Putrescine + Urea (R01157, EC 3.5.3.11). Catalysed by agmatinase: ENC22_14135.
3. New starting compound: S-Adenosyl-L-methionine => S-Adenosylmethioninamine. S-Adenosyl-L-methionine + H+ <=> S-Adenosylmethioninamine + CO2 (R00178, EC 4.1.1.50). Catalysed by S-adenosylmethionine decarboxylase: speD (ENC22_26460).
4. S-Adenosylmethioninamine + Putrescine => Spermidine. Reaction R01920.

## Further reactions
* 4-Guanidinobutanamide => 4-Guanidinobutanoate. 4-Guanidinobutanamide + H2O <=> 4-Guanidinobutanoate + Ammonia (R03180, EC 3.5.1.4). Catalysed by amidase: ENC22_29005.
* N-Carbamoylputrescine => Putrescine. N-Carbamoylputrescine + H2O <=> Putrescine + CO2 + Ammonia (R01152, EC 3.5.1.53). Catalysed by N-carbamoylputrescine amidase: ENC22_10655.
* L-Glutamate 5-semialdehyde => L-Glutamate. L-Glutamate 5-semialdehyde + NAD+ + H2O <=> L-Glutamate + NADH + H+ (R00245, EC 1.2.1.88). Catalysed by RHH-type transcriptional regulator, proline utilization regulon repressor / proline dehydrogenase / delta 1-pyrroline-5-carboxylate dehydrogenase: putA.
* (S)-1-Pyrroline-5-carboxylate => L-Glutamate. (S)-1-Pyrroline-5-carboxylate + NAD+ + 2 H2O <=> L-Glutamate + NADH + H+ (R00707, EC 1.2.1.88). Catalysed by RHH-type transcriptional regulator, proline utilization regulon repressor / proline dehydrogenase / delta 1-pyrroline-5-carboxylate dehydrogenase: putA.
* L-4-Hydroxyglutamate semialdehyde => L-erythro-4-Hydroxyglutamate. L-erythro-4-Hydroxyglutamate + NADH + H+ <=> L-4-Hydroxyglutamate semialdehyde + NAD+ + H2O (R05051, EC 1.2.1.88). Catalysed by RHH-type transcriptional regulator, proline utilization regulon repressor / proline dehydrogenase / delta 1-pyrroline-5-carboxylate dehydrogenase: putA.
* L-erythro-4-Hydroxyglutamate => (4R)-4-Hydroxy-2-oxoglutarate. L-erythro-4-Hydroxyglutamate + 2-Oxoglutarate <=> (4R)-4-Hydroxy-2-oxoglutarate + L-Glutamate (R05052, EC 2.6.1.1). Catalysed by aspartate aminotransferase: ENC22_08025; aspartate aminotransferase: ENC22_17700.
* L-1-Pyrroline-3-hydroxy-5-carboxylate => L-erythro-4-Hydroxyglutamate. L-1-Pyrroline-3-hydroxy-5-carboxylate + NAD+ + 2 H2O <=> L-erythro-4-Hydroxyglutamate + NADH + H+ (R04444, EC 1.2.1.88). Catalysed by RHH-type transcriptional regulator, proline utilization regulon repressor / proline dehydrogenase / delta 1-pyrroline-5-carboxylate dehydrogenase: putA.
* L-1-Pyrroline-3-hydroxy-5-carboxylate => L-erythro-4-Hydroxyglutamate. L-1-Pyrroline-3-hydroxy-5-carboxylate + NADP+ + 2 H2O <=> L-erythro-4-Hydroxyglutamate + NADPH + H+ (R04445, EC 1.2.1.88). Catalysed by RHH-type transcriptional regulator, proline utilization regulon repressor / proline dehydrogenase / delta 1-pyrroline-5-carboxylate dehydrogenase: putA.

## Modules complete in this genome
* Arginine succinyltransferase pathway, arginine => glutamate (M00879)
* Proline degradation, proline => glutamate (M00970)
